Organism: Planococcus massiliensis. Proteins placed by automatic annotation (unreviewed entries).

Other members. Genes: efp (BN1080_01877, A0A098EMC5)

Pathway: polypeptide chain elongation (protein biosynthesis) in Planococcus massiliensis.
